Organism: Irena cyanogastra. Proteins placed by automatic annotation (unreviewed entries).

Sub-pathway: pyridoxine 5'-phosphate from D-erythrose 4-phosphate
Step 3 of 5: phosphoserine transaminase (EC 2.6.1.52). Genes: Psat1 (IRECYA_R01367, A0A7K9QRR5)
  O-phospho-L-serine + 2-oxoglutarate = 3-phosphooxypyruvate + L-glutamate [RHEA:14329]

Pathway: pyridoxine 5'-phosphate biosynthesis (cofactor biosynthesis) in Irena cyanogastra.
